Coenzymes and prosthetic groups in Sporolactobacillus vineae DSM 21990 SL153
Subsystem of EMBL GEMs Sporolactobacillus vineae DSM 21990 SL153, a genome-scale metabolic model of Sporolactobacillus vineae DSM 21990 SL153. It holds 3 reactions and 3 genes.
The model file names no subsystems; reactions are grouped by the subsystem or pathway that their identifiers have in BiGG, VMH, KEGG or MetaCyc, so a group may be only a fragment of its pathway.

1. Uroporphyrinogen methyltransferase, EC 2.1.1.107
   2 S-Adenosyl-L-methionine + Uroporphyrinogen III => 2 S-Adenosyl-L-homocysteine + 2 H+ + Dihydrosirohydrochlorin  (cytosol)
   Genes: WP_010632623.1

2. Sirohydrochlorin dehydrogenase  NAD, EC 1.3.1.76
   NAD+ + Dihydrosirohydrochlorin => H+ + NADH + Sirohydrochlorin  (cytosol)
   Genes: WP_010632625.1

3. Sirohydrochlorin ferrochetalase, EC 4.99.1.4
   Fe2+ + Sirohydrochlorin => 2 H+ + Siroheme  (cytosol)
   Genes: WP_010632624.1